Organism: Sphingomonas desiccabilis. Proteins placed by automatic annotation (unreviewed entries).

Sub-pathway: acetoacetate and fumarate from L-phenylalanine
Step 1 of 6: phenylalanine 4-monooxygenase (EC 1.14.16.1). Genes: EO081_15160 (A0A4Q2IMH6)
  (6R)-L-erythro-5,6,7,8-tetrahydrobiopterin + L-phenylalanine + O2 = (4aS,6R)-4a-hydroxy-L-erythro-5,6,7,8-tetrahydrobiopterin + L-tyrosine [RHEA:20273]
Step 4 of 6: homogentisate 1,2-dioxygenase (EC 1.13.11.5). Genes: hmgA (EO081_15150, A0A4Q2IR30)
  homogentisate + O2 = 4-maleylacetoacetate + H(+) [RHEA:15449]

Not placed at a step:
Other members. Genes: fahA (EO081_15145, A0A4V1QNT2)

Pathway: L-phenylalanine degradation (amino-acid degradation) in Sphingomonas desiccabilis.
